Haecon_GEMv03_fromWorm (haecon-GEM): Beta-alanine metabolism
Organism: Haemonchus contortus
14 reactions and 16 genes.

1. spermidine:oxygen oxidoreductase (spermidine-forming) (MAR04078), EC 1.5.3.17
   H2O + O2 + spermine -> 3-amino-propanal + H2O2 + spermidine  (cytosol)
   Genes: V3C99_013997 or V3C99_015481

2. MAR04079, EC 1.2.1.3
   3-amino-propanal + H2O + NADP+ -> beta-alanine + 2 H+ + NADPH  (cytosol)
   Genes: V3C99_000187 or V3C99_001712 or V3C99_013685 or V3C99_013686 or V3C99_016653

3. MAR07993, EC 1.2.1.3
   3-amino-propanal + H2O + NAD+ -> beta-alanine + 2 H+ + NADH  (cytosol)
   Genes: V3C99_000187 or V3C99_001712 or V3C99_013685 or V3C99_013686 or V3C99_016653

4. spermidine:(acceptor) oxidoreductase (MAR07991)
   H2O + O2 + spermidine -> 1,3-diaminopropane + 4-aminobutanal + H2O2  (cytosol)

5. 4-aminobutanal:NAD+ 1-oxidoreductase (MAR04689), EC 1.2.1.19
   4-aminobutanal + H2O + NAD+ -> 4-aminobutyrate + 2 H+ + NADH  (cytosol)
   Genes: V3C99_000187

6. L-aspartate 1-carboxy-lyase (beta-alanine-forming) (MAR04174), EC 4.1.1.11, 4.1.1.15
   aspartate + H+ -> beta-alanine + CO2  (cytosol)
   Genes: V3C99_002357
   Evidence: PMID 10411630, 12887686, 1516767, 2878977, 6387051, 6707648

7. beta-alanine:2-oxoglutarate aminotransferase (MAR04330), EC 2.6.1.55, 2.6.1.19
   3-oxopropanoate + glutamate <-> AKG + beta-alanine  (mitochondria)
   Genes: V3C99_008139
   Evidence: PMID 10447691, 23842, 3113494, 3132542, 4154214, 4719123, 7851425

8. 3-ureidopropanoate amidohydrolase (MAR04347), EC 3.5.1.6
   3-ureidopropionate + H+ + H2O -> beta-alanine + CO2 + NH3  (cytosol)
   Genes: V3C99_013517
   Evidence: PMID 10542323, 15638804, 3678231

9. Nalpha-(beta-alanyl)-L-histidine hydrolase (MAR04427), EC 3.4.13.3, 3.4.13.20
   carnosine + H2O -> beta-alanine + histidine  (cytosol)
   Genes: V3C99_017660
   Evidence: PMID 2334521, 4026801

10. 4-aminobutanal:NAD+ 1-oxidoreductase (MAR04688), EC 1.2.1.3, 1.2.1.19
   4-aminobutanal + H2O + NAD+ -> 4-aminobutyrate + 2 H+ + NADH  (mitochondria)
   Genes: V3C99_000187 or V3C99_001712 or V3C99_013685 or V3C99_013686 or V3C99_016653
   Evidence: PMID 2925663, 8155713, 8269919, 8786138, 9417993

11. 3-Hydroxypropionyl-CoA hydro-lyase (MAR04735), EC 4.2.1.17
   acrylyl-CoA + H2O <-> 3-hydroxypropionyl-CoA  (mitochondria)
   Genes: V3C99_004001 and V3C99_005832 and V3C99_013974
   Evidence: PMID 10671535

12. 3-Hydroxyisobutyryl-Coenzyme A Hydrolase (MAR00043), EC 3.1.2.4
   H2O + 3-hydroxypropionyl-CoA -> CoA + H+ + hydracrylate  (cytosol)
   Genes: V3C99_000787
   Evidence: PMID 8824301

13. Beta-Aminopropion Aldehyde:NAD+ Oxidoreductase, Mitochondrial (MAR00088), EC 1.5.1.12
   H2O + NAD+ + 3-amino-propanal -> beta-alanine + 2 H+ + NADH  (mitochondria)
   Genes: V3C99_012772 or V3C99_013685 or V3C99_013686

14. Propenoyl Coenzyme A Hydrolase, Peroxisomal (MAR01655), EC 4.2.1.17
   H2O + acrylyl-CoA -> 3-hydroxypropionyl-CoA  (peroxisome)
   Genes: V3C99_013974
   Evidence: PMID 8188243